Coenzyme metabolism > FMN/FAD biosynthesis > pyrimidine reductase (PyrR)
Carica papaya, MapMan bin assignment (PLAZA 5.0)

Identifier: 7.10.5
Parent bin: Coenzyme metabolism > FMN/FAD biosynthesis

Genes assigned to this bin (2):
- Cpa.g.sc39.15
- Cpa.g.sc2508.1
